DTTP biosynthesis in Psorophora albipes

Class: Pyrimidine metabolism. Proteins placed by automatic annotation (unreviewed entries).

Other members. Genes: T1D673
